Organism: Denitrobacterium detoxificans. Proteins placed by automatic annotation (unreviewed entries).

Sub-pathway: 5-aminolevulinate from L-glutamyl-tRNA(Glu)
Step 1 of 2: glutamyl-tRNA reductase (EC 1.2.1.70). Genes: hemA (SAMN02910314_01237, A0A1H8SNC8)
  (S)-4-amino-5-oxopentanoate + tRNA(Glu) + NADP(+) = L-glutamyl-tRNA(Glu) + NADPH + H(+) [RHEA:12344]
Step 2 of 2: glutamate-1-semialdehyde 2,1-aminomutase (EC 5.4.3.8). Genes: hemL (SAMN02910314_01230, A0A172RXN4)
  (S)-4-amino-5-oxopentanoate = 5-aminolevulinate [RHEA:14265]

Sub-pathway: coproporphyrinogen-III from 5-aminolevulinate
Step 1 of 4: porphobilinogen synthase (EC 4.2.1.24). Genes: SAMN02910314_01233 (A0A172RXP9)
  2 5-aminolevulinate = porphobilinogen + 2 H2O + H(+) [RHEA:24064]

Pathway: protoporphyrin-IX biosynthesis (porphyrin-containing compound metabolism) in Denitrobacterium detoxificans.
